UDP-α-D-glucose biosynthesis I

Organism: Ricinus communis
Source: CastorbeanCyc enzyme list, placed on PMN pathways by enzyme name (computationally predicted pathway/genome database)

Reactions in order:
1. D-glucopyranose 6-phosphate <=> α-D-glucopyranose 1-phosphate (EC 5.4.2.2; PHOSPHOGLUCMUT-RXN)
   enzyme: phosphoglucomutase, encoded by 30147.T000409, 29692.T000012, 29692.T000029, 32531.T000001, 32625.T000002, 27516.T000002
2. α-D-glucopyranose 1-phosphate + UTP + H+ <=> UDP-α-D-glucose + diphosphate (EC 2.7.7.64, 2.7.7.9; GLUC1PURIDYLTRANS-RXN)
   no enzyme is linked to this step in the database

Genes (6): 30147.T000409, 29692.T000012, 29692.T000029, 32531.T000001, 32625.T000002, 27516.T000002

Identifier: PWY-7343
Synonyms: UDP-D-glucose biosynthesis
Pathway class: UDP-sugar Biosynthesis
Part of: sucrose biosynthesis I (from photosynthesis)
Evidence in the reference record: experimental

Summary (from the reference record of this pathway):
D-glucose is an extremely abundant monosaccharide that is used as an energy source in most organisms, from bacteria to humans. In humans D-glucose is the key source of energy, through aerobic respiration, but other organisms can also metabolize glucose by anaerobic respiration and fermentation. D-Glucose is also used as a precursor for the synthesis of several important substances, such as cellulose and chitin. Many organisms store glucose as an energy and carbon reserve in the form of polymers such as starch and glycogen. In addition, D-glucose is often added onto certain proteins and lipids through glycosylation, which is often critical for their functioning. The form of D-glucose used in biosynthesis is the activated sugar-nucleotide form, and usually the UDP-derived form UDP-α-D-glucose. This common activated form of glucose participates in a variety of enzymatic reactions in the cell, including the synthesis of many polysaccharaides (such as glycogen, starch, laminarin and cellulose), disaccharides (such as sucrose and α,α-trehalose) and a very large number of β-glucosides. It is also the starting molecule for the synthesis of many modified sugars that participate in the synthesis of surface polysaccharides such as the O-antigens of Gram-negative bacteria and the S-layer of Gram-positive bacteria (see superpathway of UDP-glucose-derived O-antigen building blocks biosynthesis). UDP-α-D-glucose can be converted by the enzyme EC 5.1.3.2, UDP-glucose 4-epimerase into UDP-α-D-galactose, which is a precursor for many polysaccharides on its own. It has been suggested that UDP-D-glucose can also act as an extracellular signaling molecule [PMID 12695547].
